# Carbohydrate metabolism > mannose metabolism > phosphomannose isomerase (PMI)

Organism: Magnolia biondii
Source: MapMan bin assignment (PLAZA 5.0)

Genes assigned to this bin (1):
- MBI16_g23455_MAGBIO

Identifier: 3.6.1
Parent bin: Carbohydrate metabolism > mannose metabolism
